Organism: Corynebacterium hylobatis. Proteins placed by automatic annotation (unreviewed entries).

Sub-pathway: menaquinol from 1,4-dihydroxy-2-naphthoate
Step 1 of 2: 1,4-dihydroxy-2-naphthoate polyprenyltransferase (EC 2.5.1.74). Genes: menA (EAH68_04925, A0A430HZJ5)
  an all-trans-polyprenyl diphosphate + 1,4-dihydroxy-2-naphthoate + H(+) = a 2-demethylmenaquinol + CO2 + diphosphate [RHEA:26478]
Step 2 of 2: demethylmenaquinone methyltransferase (EC 2.1.1.163). Genes: menG (EAH68_04845, A0A430I007)
  a 2-demethylmenaquinol + S-adenosyl-L-methionine = a menaquinol + S-adenosyl-L-homocysteine + H(+) [RHEA:42640]

Not placed at a step:
Member: o-succinylbenzoate synthase (EC 4.2.1.113). Genes: menC (EAH68_04875, A0A3S0BIH0)
  (1R,6R)-6-hydroxy-2-succinyl-cyclohexa-2,4-diene-1-carboxylate = 2-succinylbenzoate + H2O [RHEA:10196]
Member: 2-succinyl-5-enolpyruvyl-6-hydroxy-3-cyclohexene-1-carboxylic-acid synthase (EC 2.2.1.9). Genes: menD (EAH68_04860, A0A3S0B5D5)
  isochorismate + 2-oxoglutarate + H(+) = 5-enolpyruvoyl-6-hydroxy-2-succinyl-cyclohex-3-ene-1-carboxylate + CO2 [RHEA:25593]
Member: 1,4-dihydroxy-2-naphthoyl-CoA synthase (EC 4.1.3.36). Genes: menB (EAH68_04890, A0A3S0HI16)
  2-succinylbenzoyl-CoA + H(+) = 1,4-dihydroxy-2-naphthoyl-CoA + H2O [RHEA:26562]

Pathway: menaquinone biosynthesis (quinol/quinone metabolism) in Corynebacterium hylobatis.
